LPS core biosynthesis in Algoriphagus formosus

Class: Bacterial outer membrane biogenesis. Proteins placed by automatic annotation (unreviewed entries).

Member: lipid IVA 3-deoxy-D-manno-octulosonic acid transferase (EC 2.4.99.12). Genes: E1898_06295 (A0A4R5V444)
  lipid IVA (E. coli) + CMP-3-deoxy-beta-D-manno-octulosonate = alpha-Kdo-(2->6)-lipid IVA (E. coli) + CMP + H(+) [RHEA:28066]
